L-phenylalanine biosynthesis in Nonomuraea polychroma

Class: Amino-acid biosynthesis. Proteins placed by automatic annotation (unreviewed entries).

Sub-pathway: phenylpyruvate from prephenate
Step 1 of 1: prephenate dehydratase (EC 4.2.1.51). Genes: EDD27_7626 (A0A438MH14), pheA (EDD27_9038, A0A438MKJ4)
  prephenate + H(+) = 3-phenylpyruvate + CO2 + H2O [RHEA:21648]
